One subsystem of EMBL GEMs Thermanaerothrix daxensis GNS 1, a genome-scale metabolic model of Thermanaerothrix daxensis GNS 1: 3 reactions and 3 genes.
The model file names no subsystems; reactions are grouped by the subsystem or pathway that their identifiers have in BiGG, VMH, KEGG or MetaCyc, so a group may be only a fragment of its pathway.

1. Pyruvate carboxylase, EC 6.4.1.1
   ATP + Bicarbonate + Pyruvate → ADP + H+ + Oxaloacetate + Phosphate  (cytosol)
   Genes: WP_054520325.1 or WP_054522219.1

2. Pyruvate dehydrogenase (dihydrolipoamide dehydrogenase) reversible, EC 1.8.1.4
   Nicotinamide adenine dinucleotide + Dihydrolipoamide → H+ + Nicotinamide adenine dinucleotide - reduced + Lipoamide  (cytosol)
   Genes: WP_054521289.1

3. Oxoglutarate dehydrogenase (lipoamide), EC 1.2.4.2
   2-Oxoglutarate + H+ + Lipoamide ⇌ CO2 + S Succinyldihydrolipoamide  (cytosol)

Genes: WP_054520325.1, WP_054522219.1, WP_054521289.1

Subsystem: TCA cycle